A KEGG organism pathway
Organism: Paenimyroides ceti (Prokaryotes > Bacteria > Bacteroidota > Paenimyroides)
Derived from the reference map by orthology, which does not show that the pathway is active here.
Only part of this genome's gene assignments is listed here.

[Reactions]
L-Tyrosine <=> 3-(4-Hydroxyphenyl)pyruvate. L-Tyrosine + 2-Oxoglutarate <=> 3-(4-Hydroxyphenyl)pyruvate + L-Glutamate (R00734, EC 2.6.1.1). Catalysed by aspartate aminotransferase: ACKVMI_06315.

The pathway described above: Tyrosine metabolism - Paenimyroides ceti
KEGG pathway pcet00350
Class: Metabolism > Amino acid metabolism
